Exchange and demand reactions in Thermus arciformis CGMCC 1 6992
Subsystem of EMBL GEMs Thermus arciformis CGMCC 1 6992, a genome-scale metabolic model of Thermus arciformis CGMCC 1 6992. It holds 89 reactions.

Boundary reactions, extracellular space, both ways: D-Glucose; H2O; Meso-2,6-Diaminoheptanedioate; H+; 3,4-Dihydroxybenzoate; L-Leucine; 3'-AMP; 3'-cmp; 3'-GMP; 3'-UMP; L-Alanine; Chloride; Dextrin; Phosphate; Ammonium; D-Alanyl-D-alanine; L-Asparagine; D-Alanine; Glycine; Cys-Gly; Maltose; Maltotriose; Fe3+; L-Aspartate; Potassium; L-Proline; Calcium; Citrate; Magnesium; Mn2+; Co2+; Zinc; CO2; Cu2+; O2; L-Glutamate; Decanoate (n-C10:0); Deoxyribose; D-Serine; Ethanolamine; Fe2+; Fe-enterobactin; Formamide; D-Galactose; D-Gluconate; D-Glucuronate; Glycerol 3-phosphate; Glycolate; Hydrogen sulfide; 4-Hydroxyphenylacetate; Hexanoate (n-C6:0); Indole 3 acetaldehyde; L-Isoleucine; Lactose; L-Lactate; Maltoheptaose; Maltotetraose; D-Mannose 6-phosphate; Mannotetraose; Melibiose; Molybdate; Undecaprenyl diphosphate; Methanesulfonate; Nitrite; Nitrate; Octanoate (n-C8:0); Phenylacetic acid; (R)-Pantothenate; Putrescine; Pyruvate; Sulfate; Raffinose; Spermidine; Urea; D-Ribose; Salmochelin-S4; D-Sorbitol; Sulfur; Trehalose; Undecaprenyl phosphate; Uracil.
Boundary reactions, cytosol, leaves the system: P-Cresol; 4-Hydroxy-benzyl alcohol; 5'-deoxyribose; Bis-molybdopterin guanine dinucleotide; Heme O; Lipoate (protein bound); (2R,4S)-2-methyl-2,3,3,4-tetrahydroxytetrahydrofuran; Siroheme.